Regulon: Araha.1610s0030 targets
Species: Arabidopsis halleri
Database: PlantRegMap
Method: promoter scan with the factor's binding motif, no further support

Genes with the motif in their promoter (83):
Araha.0173s0013, Araha.0299s0011, Araha.0661s0007, Araha.10079s0006, Araha.10304s0001, Araha.10763s0001, Araha.10825s0002, Araha.10825s0003, Araha.10968s0003, Araha.10968s0004, Araha.11010s0008, Araha.1122s0003, Araha.12210s0007, Araha.12604s0001, Araha.12632s0016, Araha.12794s0001, Araha.12985s0004, Araha.13329s0001, Araha.13820s0004, Araha.1416s0004, Araha.1420s0007, Araha.14286s0004, Araha.14758s0007, Araha.15429s0009, Araha.15831s0001,
Araha.16028s0002, Araha.17055s0001, Araha.17461s0007, Araha.17647s0002, Araha.18293s0001, Araha.19350s0007, Araha.19449s0008, Araha.20259s0003, Araha.20758s0003, Araha.2177s0014, Araha.22523s0002, Araha.23330s0001, Araha.23701s0002, Araha.2449s0011, Araha.2449s0012, Araha.24955s0002, Araha.25486s0003, Araha.2584s0006, Araha.2901s0005, Araha.30022s0007, Araha.3134s0018, Araha.31605s0001, Araha.3205s0014, Araha.3233s0001, Araha.32546s0001,
Araha.35400s0007, Araha.35721s0004, Araha.3595s0008, Araha.36252s0001, Araha.3691s0001, Araha.3696s0016, Araha.3796s0001, Araha.40272s0002, Araha.4189s0008, Araha.42864s0002, Araha.4309s0001, Araha.4309s0002, Araha.45569s0001, Araha.4654s0002, Araha.4736s0002, Araha.5008s0001, Araha.5131s0001, Araha.5348s0008, Araha.5509s0001, Araha.5605s0002, Araha.5658s0002, Araha.5658s0003, Araha.5856s0006, Araha.6161s0010, Araha.6353s0003,
Araha.6353s0007, Araha.6396s0003, Araha.7791s0001, Araha.8092s0020, Araha.9554s0003, Araha.9764s0011, Araha.9764s0012, Araha.9974s0002
